Gut microbiome atlas model msp_0721: Starch and sucrose metabolism
Organism: unclassified Bacteroides (metagenomic species pangenome msp_0721)
15 reactions.
The model file names no subsystems; reactions are grouped by the subsystem or pathway that their identifiers have in BiGG, VMH, KEGG or MetaCyc, so a group may be only a fragment of its pathway.

reaction | equation | compartment | EC | gene rule | PMID
alpha,alpha-Trehalose glucohydrolase | H2O + TRHL -> 2 D-Glucose | cytosol | 3.2.1.28 | - | -
Amylomaltase (maltotriose) | Maltose + Amylotriose <-> D-Glucose + Maltotetraose | cytosol | 2.4.1.25 | - | -
Amylomaltase (maltotetraose) | Maltose + Maltotetraose <-> D-Glucose + Maltopentaose | cytosol | 2.4.1.25 | - | -
Amylomaltase (maltopentaose) | Maltose + Maltopentaose <-> D-Glucose + Maltohexaose | cytosol | 2.4.1.25 | - | -
beta-D-Glucoside glucohydrolase | H2O + CELB -> 2 beta-D-Glucose | cytosol | 3.2.1.21 | - | -
1,4-beta-D-Glucan glucohydrolase | H2O + CELB -> 2 D-Glucose | cytosol | 3.2.1.74, 3.2.1.21 | - | -
UDP-D-glucuronate carboxy-lyase | H+ + UDPglucuronate <-> CO2 + UDP-xylose | cytosol | 4.1.1.35 | - | -
beta-D-Glucose 1-phosphate 1,6-phosphomutase | beta-D-Glucose 1-phosphate <-> beta-D-Glucose 6-phosphate | cytosol | 5.4.2.6 | - | -
Dextrin 6-alpha-D-glucanohydrolase | H2O + Starch -> D-Glucose + Amylose | cytosol | 3.2.1.33 | - | -
1,4-alpha-D-Glucan:orthophosphate alpha-D-glucosyltransferase | Phosphate + H+ + Starch <-> Glucose-1-phosphate + Amylose | cytosol | 2.4.1.1 | - | -
ATP:alpha-D-glucose-1-phosphate adenyltransferase | ATP + Glucose-1-phosphate <-> PPi + ADPglucose | cytosol | 2.7.7.27 | - | -
Cyclomaltodextrin dextrin-hydrolase (decyclizing) | H2O + Cyclomaltodextrin -> Maltodextrin | cytosol | 3.2.1.54 | - | -
D-Glucoside glucohydrolase | H2O + D-Glucoside -> D-Glucose + ROH | cytosol | 3.2.1.21 | - | -
1,4-alpha-D-Glucan maltohydrolase | Starch -> 4 D-Glucose + Maltose | cytosol | 3.2.1.2 | - | -
alpha-D-Glucoside glucohydrolase | H2O + Maltose -> 2 D-Glucose | cytosol | 3.2.1.20 | - | -